Organism: Cystobacter fuscus DSM 2262. Proteins placed by automatic annotation (unreviewed entries).

Sub-pathway: S-methyl-5-thio-alpha-D-ribose 1-phosphate from S-methyl-5'-thioadenosine (phosphorylase route)
Step 1 of 1: S-methyl-5'-thioadenosine phosphorylase (EC 2.4.2.28). Genes: mtnP (D187_004956, S9PMX1)
  S-methyl-5'-thioadenosine + phosphate = 5-(methylsulfanyl)-alpha-D-ribose 1-phosphate + adenine [RHEA:11852]

Sub-pathway: L-methionine from S-methyl-5-thio-alpha-D-ribose 1-phosphate
Step 1 of 6: S-methyl-5-thioribose-1-phosphate isomerase (EC 5.3.1.23). Genes: mtnA (D187_004958, S9QR89)
  5-(methylsulfanyl)-alpha-D-ribose 1-phosphate = 5-(methylsulfanyl)-D-ribulose 1-phosphate [RHEA:19989]
Step 2 of 6: methylthioribulose 1-phosphate dehydratase (EC 4.2.1.109). Genes: mtnB (D187_002428, S9QEE7)
  5-(methylsulfanyl)-D-ribulose 1-phosphate = 5-methylsulfanyl-2,3-dioxopentyl phosphate + H2O [RHEA:15549]
Step 3 of 6: acireductone synthase (EC 3.1.3.77). Genes: mtnC (D187_002426, S9PBP0)
  5-methylsulfanyl-2,3-dioxopentyl phosphate + H2O = 1,2-dihydroxy-5-(methylsulfanyl)pent-1-en-3-one + phosphate [RHEA:21700]
Step 5 of 6: acireductone dioxygenase (Fe(2+)-requiring) (EC 1.13.11.54); acireductone dioxygenase (Ni(2+)-requiring) (EC 1.13.11.53). Genes: mtnD (D187_002427, S9QSR8)
  1,2-dihydroxy-5-(methylsulfanyl)pent-1-en-3-one + O2 = 4-methylsulfanyl-2-oxobutanoate + formate + 2 H(+) [RHEA:24504]
  1,2-dihydroxy-5-(methylsulfanyl)pent-1-en-3-one + O2 = 3-(methylsulfanyl)propanoate + CO + formate + 2 H(+) [RHEA:14161]

Pathway: L-methionine biosynthesis via salvage pathway (amino-acid biosynthesis) in Cystobacter fuscus DSM 2262.
